Organism: Zobellia galactanivorans. Proteins placed by automatic annotation (unreviewed entries).

Sub-pathway: L-alanine and anthranilate from L-kynurenine
Step 1 of 1: kynureninase (EC 3.7.1.3). Genes: kynU (zobellia_722, G0L1L7)
  L-kynurenine + H2O = anthranilate + L-alanine + H(+) [RHEA:16813]
  3-hydroxy-L-kynurenine + H2O = 3-hydroxyanthranilate + L-alanine + H(+) [RHEA:25143]

Pathway: L-kynurenine degradation (amino-acid degradation) in Zobellia galactanivorans.
